S-adenosyl-L-methionine biosynthesis in Chamaesiphon polymorphus CCALA 037

Class: Amino-acid biosynthesis. Proteins placed by automatic annotation (unreviewed entries).

Sub-pathway: S-adenosyl-L-methionine from L-methionine
Step 1 of 1: methionine adenosyltransferase (EC 2.5.1.6). Genes: metK (C7B77_27040, A0A2T1FA86)
  L-methionine + ATP + H2O = S-adenosyl-L-methionine + phosphate + diphosphate [RHEA:21080]
